Proline biosynthesis in Nocardiopsis alba ATCC BAA-2165

Genome GCF_000294515.1 (Actinomycetota); 4 of 4 orthologous groups present.

- ProB, Glutamate 5-kinase (COG0263; EC 2.7.2.11): B005_RS02185 (WP_017533780.1, 387 aa)
  L-glutamate + ATP = L-glutamyl 5-phosphate + ADP
- ProA, Gamma-glutamyl phosphate reductase (COG0014; EC 1.2.1.41): B005_RS02165 (WP_041561660.1, 427 aa)
  L-glutamate 5-semialdehyde + phosphate + NADP(+) = L-glutamyl 5-phosphate + NADPH + H(+)
- ProC, Pyrroline-5-carboxylate reductase (COG0345; EC 1.5.1.2): B005_RS11750 (WP_014912131.1, 264 aa)
  (1) L-proline + NAD(+) = (S)-1-pyrroline-5-carboxylate + NADH + 2 H(+). (2) L-proline + NADP(+) = (S)-1-pyrroline-5-carboxylate + NADPH + 2 H(+)
- OCDMu, Ornithine cyclodeaminase (COG2423; EC 4.3.1.12): B005_RS15665 (WP_014913367.1, 321 aa)
  L-ornithine = L-proline + NH4(+)
